EMBL GEMs Mycoplasma salivarium ATCC 23064: Nucleotides
Organism: Mycoplasma salivarium ATCC 23064
3 reactions and 1 gene.
The model file names no subsystems; reactions are grouped by the subsystem or pathway that their identifiers have in BiGG, VMH, KEGG or MetaCyc, so a group may be only a fragment of its pathway.

1. Adenylate kinase (d form) (ADKd)
   DAMP + DATP <-> 2 DADP  (cytosol)
   Genes: WP_029670556.1

2. Adenylate kinase (CPK1)
   CMP + CTP <-> 2 CDP  (cytosol)
   Genes: WP_029670556.1

3. Adenylate kinase (CYTK2_1)
   CTP + DCMP <-> CDP + DCDP  (cytosol)
   Genes: WP_029670556.1